One subsystem of Gut microbiome atlas model msp_1253, a genome-scale metabolic model of unclassified Clostridiales 2 (metagenomic species pangenome msp_1253): 29 reactions.
The model file names no subsystems; reactions are grouped by the subsystem or pathway that their identifiers have in BiGG, VMH, KEGG or MetaCyc, so a group may be only a fragment of its pathway.

- H2O + S-Adenosyl-homocysteine ⇌ Adenine + S-Ribosylhomocysteine in the cytosol. S-Adenosyl-L-homocysteine homocysteinylribohydrolase (EC 3.2.2.9), no gene assigned.
- H2O + 5-Methylthioadenosine ⇌ Adenine + 5-Methylthio-D-ribose in the cytosol. Methylthioadenosine methylthioribohydrolase (EC 3.2.2.16, 3.2.2.9), no gene assigned.
- Phosphate + H+ + 5-Methylthioadenosine ⇌ Adenine + methylthioribose-1-phosphate in the cytosol. 5'-Methylthioadenosine:orthophosphate (EC 2.4.2.28), no gene assigned.
- methylthioribose-1-phosphate ⇌ methylthioribulose-1-phosphate in the cytosol. 5-Methylthio-5-deoxy-D-ribose-1-phosphate ketol-isomerase (EC 5.3.1.23), no gene assigned.
- methylthioribulose-1-phosphate → H2O + 2,3-diketo5-methylthio-1-phosphopentane in the cytosol. S-Methyl-5-thio-D-ribulose-1-phosphate hydro-lyase (EC 4.2.1.109), no gene assigned.
- 2,3-diketo5-methylthio-1-phosphopentane ⇌ H+ + 2-Hydroxy-3-keto-5-methylthiopentenyl-1-phosphate in the cytosol. 2,3-diketo-5-methylthiopentyl-1-phosphate enolase (EC 3.1.3.77), no gene assigned.
- H2O + 2-Hydroxy-3-keto-5-methylthiopentenyl-1-phosphate → Phosphate + H+ + 1,2-dihydroxy-3-keto-5-methylthiopentene in the cytosol. 2-hydroxy-3-keto-5-methylthiopentenyl-1-phosphate phophatase (EC 3.1.3.77), no gene assigned.
- O2 + 1,2-dihydroxy-3-keto-5-methylthiopentene → Formate + H+ + 4-methylthio 2-oxobutyrate in the cytosol. 1,2-dihydroxy-5-(methylthio)pent-1-en-3-one:oxygen oxidoreductase (EC 1.13.11.54), no gene assigned.
- L-Glutamate + 4-methylthio 2-oxobutyrate ⇌ 2-Oxoglutarate + L-Methionine in the cytosol. 2-keto-4-methylthiobutyrate transamination (EC 2.6.1.5, 2.6.1.57), no gene assigned.
- 2-Oxoglutarate + L-Cysteine ⇌ L-Glutamate + Mercaptopyruvate in the cytosol. L-Cysteine:2-oxoglutarate aminotransferase (EC 2.6.1.3, 2.6.1.1), no gene assigned.
- 2-Oxoglutarate + L-Cysteate ⇌ L-Glutamate + 3-Sulfopyruvate in the cytosol. L-Cysteate:2-oxoglutarate aminotransferase (EC 2.6.1.1), no gene assigned.
- L-Glutamate + 3-Sulfinopyruvate → 2-Oxoglutarate + 3-Sulfinoalanine in the cytosol. 3-Sulfino-L-alanine:2-oxoglutarate aminotransferase (EC 2.6.1.1), no gene assigned.
- NADH + H+ + Mercaptopyruvate → NAD + 3-Mercaptolactate in the cytosol. 3-Mercaptolactate:NAD+ oxidoreductase (EC 1.1.1.27), no gene assigned.
- H2O + ATP + L-Methionine ⇌ Phosphate + PPi + S-Adenosyl-L-methionine in the cytosol. ATP:L-methione S-adenosyltransferase (EC 2.5.1.6), no gene assigned.
- S-Adenosyl-L-methionine + H+ → CO2 + S-Adenosylmethioninamine in the cytosol. S-Adenosyl-L-methionine carboxy-lyase (EC 4.1.1.50), no gene assigned.
- Putrescine + S-Adenosylmethioninamine → H+ + 5-Methylthioadenosine + Spermidine in the cytosol. S-Adenosylmethioninamine:putrescine 3-aminopropyltransferase (EC 2.5.1.16), no gene assigned.
- Spermidine + S-Adenosylmethioninamine → H+ + 5-Methylthioadenosine + Spermine in the cytosol. S-Adenosylmethioninamine:putrescine 3-aminopropyltransferase (EC 2.5.1.16, 2.5.1.22), no gene assigned.
- Acetyl-CoA + L-Serine → CoA + O-Acetyl-L-serine in the cytosol. serine O-acetyltransferase (EC 2.3.1.30), no gene assigned.
- L-Serine ⇌ H2O + Dehydroalanine in the cytosol. L-Serine hydro-lyase (deaminating) (EC 4.3.1.17), no gene assigned.
- H2O + L-Cysteine → NH3 + Pyruvate + H2S in the cytosol. L-Cysteine L-homocysteine-lyase (deaminating) (EC 4.1.99.1, 4.4.1.1, 4.4.1.8), no gene assigned.
- H2O + L-Cystine ⇌ NH3 + Pyruvate + Thiocysteine in the cytosol. L-Cystine Lysteine-lyase (deaminating) (EC 4.4.1.1, 4.4.1.8), no gene assigned.
- H2S + O-Acetyl-L-homoserine → Acetate + H+ + Homocysteine in the cytosol. O-Acetyl-L-homoserine acetate-lyase (adding methanethiol) (EC 2.5.1.49, 4.2.99.8, 4.2.99.10), no gene assigned.
- 5-Methyltetrahydrofolate + Homocysteine → L-Methionine + Tetrahydrofolate in the cytosol. 5-Methyltetrahydrofolate:L-homocysteine S-methyltransferase (EC 2.1.1.13, 2.1.1.14), no gene assigned.
- O2 + L-Cysteine → H+ + 3-Sulfinoalanine in the cytosol. L-Cysteine:oxygen oxidoreductase (EC 1.13.11.20), no gene assigned.
- Acetyl-CoA + L-Homoserine → CoA + O-Acetyl-L-homoserine in the cytosol. Acetyl-CoA:L-homoserine O-acetyltransferase (EC 2.3.1.31), no gene assigned.
- H2S2O3 + O-Acetyl-L-homoserine + trdrd → Acetate + Sulfite + Homocysteine + trdox in the cytosol. O-Acetyl-L-homoserine acetate-lyase (adding methanethiol) (EC 2.5.1.49), no gene assigned.
- Succinyl-CoA + L-Homoserine → CoA + O-Succinyl-L-homoserine in the cytosol. Succinyl-CoA:L-homoserine O-succinyltransferase (EC 2.3.1.46), no gene assigned.
- L-Methionine S-oxide + trdrd → H2O + L-Methionine + trdox in the cytosol. L-methionine:oxidized-thioredoxin S-oxidoreductase (EC 1.8.4.13, 1.8.4.14), no gene assigned.
- H2O + L-Cysteate → NH3 + Pyruvate + Sulfite in the cytosol. L-cysteate bisulfite-lyase (deaminating) (EC 4.4.1.25), no gene assigned.

Subsystem: Cysteine and methionine metabolism